One subsystem of AGORA2 Lactobacillus mucosae LM1, a genome-scale metabolic model of Lactobacillus mucosae LM1, version 2.01: 3 reactions and 2 genes.
Reactions are grouped by the subsystem they have in other AGORA2 strains.

1. 6, 7-Dihydropteridine Reductase, EC 1.5.1.34
   6,7-dihydrobiopterin + H+ + NADH → NAD+ + 5,6,7,8-tetrahydrobiopterin  (cytoplasm)
   Genes: g.24465.CDS.1729

2. GTP Cyclohydrolase I, EC 3.5.4.16
   GTP + H2O → 7,8-dihydroneopterin 3-triphosphate(4-) + Formate + H+  (cytoplasm)
   Genes: 1130798.3.970_1.peg

3. NADPH:6, 7-Dihydropteridine Oxidoreductase Ec:1.5.1.34
   6,7-dihydrobiopterin + H+ + NADPH → NADP+ + 5,6,7,8-tetrahydrobiopterin  (cytoplasm)
   Genes: g.24465.CDS.1729

Genes: g.24465.CDS.1729, 1130798.3.970_1.peg

Subsystem: Tetrahydrobiopterin metabolism